cadmium transport I

Organism: Zea mays Il14H
Source: MaizeGDB_E2P2_Il14H E2P2 pathway table (computationally predicted pathway/genome database)

Steps:
1. Cd2+ [in] + ATP [in] + H2O [in] => Cd2+ [out] + ADP [in] + phosphate [in] + H+ [in] (EC 7.2.2.21; 3.6.3.3-RXN)
   enzyme: Cd(2+)-exporting ATPase, encoded by Zm00028ab096640, Zm00028ab096650, Zm00028ab233180, Zm00028ab311310

Genes (4): Zm00028ab096640, Zm00028ab096650, Zm00028ab233180, Zm00028ab311310

Identifier: PWY-6213
Pathway class: Transport
Evidence in the reference record: experimental
References: PMID 15013746

Summary (from the reference record of this pathway):
Note: The existence of this pathway has been computationally predicted in more than one plant species. The set of predicted target species can be identified by clicking on the computer icon in the upper right corner of the pathway page and reading the CURATOR11 references. Preliminary reviews by PMN curators, based on various criteria, indicate that the pathway might be relevant in the predicted target species. Nevertheless, experimental evidence to support the existence of this pathway in these species was not found through a literature scan. Summary from MetaCyc: Heavy metal transporters are involved acquisition and compartmentation, metal absorption and detoxication. In food crops and economically important plants the excess accumulation of heavy metals is a severe problem and affects yields. On the other hand plants are used to remove excess metal contamination from soils in a process called bioremediation [PMID 15013746]. This pathway describes the transporter involved in the transport of Cd2+.
